Coenzyme F420 biosynthesis in Nonomuraea solani

Class: Cofactor biosynthesis. Proteins placed by automatic annotation (unreviewed entries).

Member: phosphoenolpyruvate guanylyltransferase (EC 2.7.7.105). Genes: fbiD (SAMN05444920_108229, A0A1H6E873)
  phosphoenolpyruvate + GTP + H(+) = enolpyruvoyl-2-diphospho-5'-guanosine + diphosphate [RHEA:30519]
